MapMan bin: RNA processing > organelle machinery > RNA modification > C-to-U RNA editing
Species: Durio zibethinus
Database: MapMan bin assignment (PLAZA 5.0)
Identifier: 16.11.3.3
Parent bin: RNA processing > organelle machinery > RNA modification
Child terms with annotated genes: RNA processing > organelle machinery > RNA modification > C-to-U RNA editing > RNA editing factor (MORF) (12); RNA processing > organelle machinery > RNA modification > C-to-U RNA editing > RNA editing factor (ORRM) (8); RNA processing > organelle machinery > RNA modification > C-to-U RNA editing > RNA editing factor (OZ) (5); RNA processing > organelle machinery > RNA modification > C-to-U RNA editing > PPR-type RNA editing factor activities (72); RNA processing > organelle machinery > RNA modification > C-to-U RNA editing > RNA editing co-factor (WTG1) (1)

RNA processing > organelle machinery > RNA modification > C-to-U RNA editing > RNA editing factor (MORF) (12):
Duzib212G0907, Duzib213G0066, Duzib213G0806, Duzib192G0102, Duzib151G0187, Duzib052G0416, Duzib213G0295, Duzib248G0711, Duzib151G0996, Duzib187G1333, Duzib052G0167, Duzib170G0341

RNA processing > organelle machinery > RNA modification > C-to-U RNA editing > RNA editing factor (ORRM) (8):
Duzib151G0909, Duzib170G0839, Duzib068G0605, Duzib213G0993, Duzib205G0103, Duzib084G1323, Duzib128G1987, Duzib212G0978

RNA processing > organelle machinery > RNA modification > C-to-U RNA editing > RNA editing factor (OZ) (5):
- Duzib068G1216
- Duzib084G0736
- Duzib177G0068
- Duzib177G0835
- Duzib268G0485

RNA processing > organelle machinery > RNA modification > C-to-U RNA editing > PPR-type RNA editing factor activities (72):
Duzib041G0348 Duzib041G0426 Duzib052G0304 Duzib052G0355 Duzib052G0854 Duzib068G0420 Duzib084G0478 Duzib084G0843 Duzib093G0490 Duzib093G1365 Duzib093G1638 Duzib093G2072 Duzib106G1482 Duzib106G1756 Duzib114G0348 Duzib128G0819 Duzib128G1639 Duzib128G2043 Duzib132G0092 Duzib132G0274 Duzib132G0574 Duzib132G1221 Duzib133G1152 Duzib133G1443 Duzib138G0445
Duzib138G0640 Duzib138G1717 Duzib138G1818 Duzib147G0335 Duzib147G0393 Duzib147G0521 Duzib147G0684 Duzib147G1411 Duzib150G0284 Duzib150G1099 Duzib150G1100 Duzib151G0567 Duzib151G0595 Duzib151G0637 Duzib151G1185 Duzib168G0372 Duzib168G1057 Duzib168G1236 Duzib168G1358 Duzib168G1686 Duzib168G1833 Duzib168G1974 Duzib177G0018 Duzib177G0120 Duzib177G0975
Duzib187G0698 Duzib192G0458 Duzib205G0649 Duzib205G1926 Duzib211G0043 Duzib211G0053 Duzib212G0124 Duzib212G0940 Duzib235G0265 Duzib235G0463 Duzib235G0798 Duzib235G0962 Duzib248G0392 Duzib248G0427 Duzib248G1103 Duzib248G1134 Duzib248G1561 Duzib251G0141 Duzib251G0277 Duzib264G0870 Duzib268G0831 Duzib268G1563

RNA processing > organelle machinery > RNA modification > C-to-U RNA editing > RNA editing co-factor (WTG1) (1):
- Duzib084G0104
